Organism: Rhinolophus ferrumequinum. Proteins placed by automatic annotation (unreviewed entries).

Sub-pathway: phosphatidylglycerol from CDP-diacylglycerol
Step 1 of 2: CDP-diacylglycerol--glycerol-3-phosphate 1-phosphatidyltransferase (EC 2.7.8.5). Genes: PGS1 (A0A671FW90)
  a CDP-1,2-diacyl-sn-glycerol + sn-glycerol 3-phosphate = a 1,2-diacyl-sn-glycero-3-phospho-(1'-sn-glycero-3'-phosphate) + CMP + H(+) [RHEA:12593]

Pathway: phosphatidylglycerol biosynthesis (phospholipid metabolism) in Rhinolophus ferrumequinum.
